Organism: Actinidia chinensis
Source: PlantRegMap
Method: promoter scan with the factor's binding motif, no further support

Genes with the motif in their promoter (200):
Achn379991, Achn271841, Achn191631, Achn082971, Achn139121, Achn204151, Achn127921, Achn383781, Achn155461, Achn038241, Achn158631, Achn361661, Achn321191, Achn021001, Achn381671, Achn241691, Achn333421, Achn105591, Achn097291, Achn278911, Achn150931, Achn071951, Achn352771, Achn149571, Achn278891,
Achn228311, Achn083021, Achn120241, Achn104851, Achn191281, Achn141441, Achn084141, Achn320011, Achn258311, Achn269121, Achn143701, Achn163661, Achn276341, Achn018471, Achn137151, Achn340771, Achn036881, Achn164831, Achn367791, Achn355911, Achn150321, Achn368431, Achn210011, Achn005361, Achn017401,
Achn072221, Achn161381, Achn361701, Achn270441, Achn300661, Achn295771, Achn305641, Achn375501, Achn018111, Achn061751, Achn136371, Achn189371, Achn088691, Achn275891, Achn018731, Achn304781, Achn279391, Achn191051, Achn056771, Achn161251, Achn294021, Achn264391, Achn208371, Achn335241, Achn308431,
Achn162051, Achn115461, Achn313241, Achn183211, Achn212201, Achn360631, Achn114251, Achn234461, Achn009961, Achn094961, Achn234711, Achn245471, Achn076621, Achn086101, Achn233671, Achn341261, Achn042781, Achn220981, Achn012821, Achn210111, Achn203361, Achn149341, Achn264351, Achn224901, Achn095251,
Achn056231, Achn331791, Achn385601, Achn176071, Achn134021, Achn293401, Achn163261, Achn101081, Achn040921, Achn105761, Achn079331, Achn138621, Achn185821, Achn292251, Achn205161, Achn336391, Achn204561, Achn055281, Achn008001, Achn108181, Achn206901, Achn243691, Achn259971, Achn032861, Achn062281,
Achn169401, Achn175911, Achn110101, Achn237341, Achn079711, Achn033181, Achn174691, Achn154851, Achn383111, Achn122211, Achn266411, Achn062991, Achn078351, Achn319531, Achn233061, Achn223171, Achn027461, Achn054031, Achn217941, Achn003911, Achn129831, Achn346081, Achn018461, Achn082541, Achn236211,
Achn365481, Achn306401, Achn076611, Achn267211, Achn321211, Achn029541, Achn034421, Achn003771, Achn179151, Achn146601, Achn344441, Achn135711, Achn154951, Achn251521, Achn280961, Achn198671, Achn198001, Achn041451, Achn348601, Achn349491, Achn301061, Achn164391, Achn343971, Achn294781, Achn099141,
Achn179551, Achn150041, Achn339811, Achn366811, Achn212581, Achn126791, Achn001221, Achn324801, Achn088401, Achn109681, Achn179611, Achn214471, Achn304931, Achn233091, Achn010741, Achn060691, Achn332041, Achn023011, Achn129591, Achn060731, Achn276621, Achn186751, Achn208771, Achn358421, Achn040431

Regulon: Achn182891 targets
